EMBL GEMs Endozoicomonas elysicola DSM 22380: Reactions with no subsystem
Organism: Endozoicomonas elysicola DSM 22380
20 reactions and 15 genes.

1. Alcohol dehydrogenase (propanol), EC 1.1.1.202
   NAD+ + 1-Propanol ⇌ H+ + NADH + Propanal  (cytosol)
   Genes: WP_020582511.1

2. CYSS2, EC 2.5.1.47
   O-Acetyl-L-serine + Thiosulfate → Acetate + S-Sulfo-L-cysteine  (cytosol)
   Genes: WP_020583286.1

3. Cystathionine b synthase
   L-Homocysteine + L-Serine → H2O + L Cystathionine  (cytosol)

4. Cystathionine g lyase
   H2O + L Cystathionine → 2-Oxobutanoate + L-Cysteine + Ammonium  (cytosol)
   Genes: WP_020584716.1

5. Biomass reaction
   0.000215957 10-Formyltetrahydrofolate + 0.497466 L-Alanine + 0.000215957 S-Adenosyl-L-methionine + 0.286451 L-Arginine + 0.233442 L-Asparagine + 0.233442 L-Aspartate + 52.4155 ATP + 0.00504062 Calcium + 0.00504062 Chloride + 0.000557809 CoA + 9.68419e-05 Co2+ + 0.129292 CTP + 0.000686609 Cu2+ + 0.0886878 L-Cysteine + 0.0253397 DATP + 0.0261638 DCTP + 0.0261638 DGTP + 0.0253397 DTTP + 0.000215957 FAD + 0.00650293 Fe2+ + 0.00756142 Fe3+ + 0.254849 L-Glutamine + 0.254849 L-Glutamate + 0.59329 Glycine + 0.208303 GTP + 47.0666 H2O + 0.0917461 L-Histidine + 0.281354 L-Isoleucine + 0.189029 Potassium + 0.436303 L-Leucine + 0.332324 L-Lysine + 0.148832 L-Methionine + 0.00840103 Magnesium + 0.000215957 5,10-Methylenetetrahydrofolate + 0.000669178 Mn2+ + 9.68419e-05 Menaquinol 8 + 0.00177318 NAD+ + 0.000432883 NADP+ + 0.179414 L-Phenylalanine + 0.214074 L-Proline + 0.000215957 Pyridoxal 5'-phosphate + 0.000215957 Riboflavin + 0.208977 L-Serine + 0.004201 Sulfate + 0.000215957 5,6,7,8-Tetrahydrofolate + 0.000215957 Thiamine diphosphate + 0.245675 L-Threonine + 0.0550478 L-Tryptophan + 0.133541 L-Tyrosine + 0.0968419 Undecaprenyl-diphospho-N-acetylmuramoyl-(N-acetylglucosamine)-L-ala-D-glu-meso-2,6-diaminopimeloyl-D-ala-D-ala + 0.139553 UTP + 0.409798 L-Valine + 0.000330231 Zinc → 52.2462 ADP + 52.2462 H+ + 52.242 Phosphate + 0.749462 Diphosphate  (cytosol)

6. 3 hydroxyacyl CoA dehydratase  3 hydroxydodecanoyl CoA
   (S)-3-Hydroxydodecanoyl-CoA ⇌ H2O + Trans Dodec 2 enoyl CoA  (cytosol)
   Genes: WP_020583348.1

7. Flavodoxin reductase (NADPH), EC 1.19.1.1, 1.19.1.
   H+ + NADPH + Flavodoxin (oxidized) - obsolete → NADP+ + Flavodoxin (reduced) - obsolete  (cytosol)
   Genes: WP_020581289.1 and WP_020584793.1

8. Ferredoxin : nadp reductase
   H+ + NADH + 2 NADP+ + Ferredoxin (reduced form 4:2) → NAD+ + 2 NADPH + Ferredoxin (oxidized form 4:2)  (cytosol)
   Genes: WP_020584282.1

9. Glutaredoxin reductase, EC 1.8.4.2
   Glutaredoxin (oxidized) + 2 Reduced glutathione → Glutaredoxin (reduced) + Oxidized glutathione  (cytosol)
   Genes: WP_020581647.1 or WP_020583659.1

10. 3-ketoacyl-CoA thiolase, EC 2.3.1.9
   3-Oxohexanoyl-CoA + CoA → Acetyl-CoA + Butanoyl-CoA  (cytosol)
   Genes: WP_020583561.1 or WP_020584942.1 or WP_033403282.1

11. Hydroxymethylglutaryl CoA synthase (ir), EC 2.3.3.10
   Acetoacetyl-CoA + Acetyl-CoA + H2O → CoA + H+ + Hydroxymethylglutaryl CoA  (cytosol)

12. 3-ketoacyl-CoA thiolase, EC 2.3.1.9
   3-Oxooctanoyl-CoA + CoA → Acetyl-CoA + Hexanoyl-CoA (n-C6:0CoA)  (cytosol)
   Genes: WP_020583561.1 or WP_020584942.1

13. 3-ketoacyl-CoA thiolase, EC 2.3.1.9
   3-Oxodecanoyl-CoA + CoA → Acetyl-CoA + Octanoyl-CoA (n-C8:0CoA)  (cytosol)
   Genes: WP_020583561.1 or WP_020584942.1

14. 3-ketoacyl-CoA thiolase, EC 2.3.1.9
   3-Oxododecanoyl-CoA + CoA → Acetyl-CoA + Decanoyl-CoA (n-C10:0CoA)  (cytosol)
   Genes: WP_020583561.1 or WP_020584942.1

15. 3-ketoacyl-CoA thiolase, EC 2.3.1.9
   3-Oxotetradecanoyl-CoA + CoA → Acetyl-CoA + Dodecanoyl-CoA (n-C12:0CoA)  (cytosol)
   Genes: WP_020583561.1 or WP_020584942.1

16. 3-ketoacyl-CoA thiolase, EC 2.3.1.9
   3-Oxohexadecanoyl-CoA + CoA → Acetyl-CoA + Tetradecanoyl-CoA (n-C14:0CoA)  (cytosol)
   Genes: WP_020583561.1 or WP_020584942.1

17. OP4ENH3, EC 4.2.1.80
   H2O + 2-Oxopent-4-enoate → 4-Hydroxy-2-oxopentanoate  (cytosol)
   Genes: WP_020585071.1

18. HOPNTAL3, EC 4.1.3.39
   4-Hydroxy-2-oxopentanoate → Acetaldehyde + Pyruvate  (cytosol)
   Genes: WP_020585069.1

19. Phosphonate hydrogenase (periplasm)
   H2O + Phosphonate → H2 + Phosphate  (periplasm)

20. Succinyldiaminopimelate transaminase, EC 2.6.1.17
   L-Glutamate + N-Succinyl-2-L-amino-6-oxoheptanedioate → 2-Oxoglutarate + N-Succinyl-LL-2,6-diaminoheptanedioate  (cytosol)
   Genes: WP_020581023.1